# Coenzyme metabolism > molybdenum cofactor biosynthesis > modification > molybdopterin sulfurase (ABA3)

Organism: Physcomitrium patens
Source: MapMan bin assignment (PLAZA 5.0)

Genes assigned to this bin (1):
- LOC112282503 (molybdenum cofactor sulfurase)

Identifier: 7.1.4.1
Parent bin: Coenzyme metabolism > molybdenum cofactor biosynthesis > modification
